A KEGG organism pathway
Organism: Pasteurella aerogenes (Prokaryotes > Bacteria > other Gammaproteobacteria > unclassified Pasteurellaceae)
Projected from a reference pathway through KEGG orthologs, so not all of it need apply to this organism.

Genes:
* NCTC13378_00169: 16S ribosomal RNA [K01977]
* NCTC13378_00331: 16S ribosomal RNA [K01977]
* NCTC13378_00976: 16S ribosomal RNA [K01977]
* NCTC13378_01256: 16S ribosomal RNA [K01977]
* NCTC13378_01746: 16S ribosomal RNA [K01977]
* NCTC13378_01885: 16S ribosomal RNA [K01977]
* NCTC13378_00171: 23S ribosomal RNA [K01980]
* NCTC13378_00334: 23S ribosomal RNA [K01980]
* NCTC13378_00973: 23S ribosomal RNA [K01980]
* NCTC13378_01254: 23S ribosomal RNA [K01980]
* NCTC13378_01744: 23S ribosomal RNA [K01980]
* NCTC13378_01882: 23S ribosomal RNA [K01980]
* NCTC13378_00172: 5S ribosomal RNA [K01985]
* NCTC13378_00335: 5S ribosomal RNA [K01985]
* NCTC13378_00972: 5S ribosomal RNA [K01985]
* NCTC13378_01253: 5S ribosomal RNA [K01985]
* NCTC13378_01743: 5S ribosomal RNA [K01985]
* NCTC13378_01880: 5S ribosomal RNA [K01985]
* NCTC13378_01881: 5S ribosomal RNA [K01985]
* rpsA (NCTC13378_00476): 30S ribosomal protein S1 [K02945]
* rpsB (NCTC13378_00192): 30S ribosomal protein S2 [K02967]
* rpsC (NCTC13378_01766): 30S ribosomal protein S3 [K02982]
* rpsD (NCTC13378_01805): 30S ribosomal protein S4 [K02986]
* rpsE (NCTC13378_01812): 30S ribosomal protein S5 [K02988]
* rpsF (NCTC13378_01794): 30S ribosomal protein S6 [K02990]
* rpsG (NCTC13378_01952): 30S ribosomal protein S7 [K02992]
* rpsH (NCTC13378_01815): 30S ribosomal protein S8 [K02994]
* rpsI (NCTC13378_00716): 30S ribosomal protein S9 [K02996]
* rpsJ (NCTC13378_01773): 30S ribosomal protein S10 [K02946]
* rpsK (NCTC13378_01806): 30S ribosomal protein S11 [K02948]
* rpsL (NCTC13378_01951): 30S ribosomal protein S12 [K02950]
* rpsN (NCTC13378_01816): 30S ribosomal protein S14 [K02954]
* rpsP (NCTC13378_01580): 30S ribosomal protein S16 [K02959]
* rpsQ (NCTC13378_01763): 30S ribosomal protein S17 [K02961]
* rpsR (NCTC13378_01792): 30S ribosomal protein S18 [K02963]
* rpsS (NCTC13378_01768): 30S ribosomal protein S19 [K02965]
* rpsT (NCTC13378_01519): 30S ribosomal protein S20 [K02968]
* rpsU (NCTC13378_02116): 30S ribosomal protein S21 [K02970]
* rplA (NCTC13378_02073): 50S ribosomal protein L1 [K02863]
* rplB (NCTC13378_01769): 50S ribosomal protein L2 [K02886]
* rplC (NCTC13378_01772): 50S ribosomal protein L3 [K02906]
* rplD (NCTC13378_01771): 50S ribosomal protein L4 [K02926]
* rplE (NCTC13378_01817): 50S ribosomal protein L5 [K02931]
* rplF (NCTC13378_01814): 50S ribosomal protein L6 [K02933]
* rplI (NCTC13378_01791): 50S ribosomal protein L9 [K02939]
* rplJ (NCTC13378_01705): 50S ribosomal protein L10 [K02864]
* rplK (NCTC13378_02072): 50S ribosomal protein L11 [K02867]
* rplL (NCTC13378_01704): 50S ribosomal protein L7/L12 [K02935]
* rplM (NCTC13378_00715): 50S ribosomal protein L13 [K02871]
* rplN (NCTC13378_01819): 50S ribosomal protein L14 [K02874]
* rplO (NCTC13378_01810): 50S ribosomal protein L15 [K02876]
* rplP (NCTC13378_01765): 50S ribosomal protein L16 [K02878]
* rplQ (NCTC13378_01803): 50S ribosomal protein L17 [K02879]
* rplR (NCTC13378_01813): 50S ribosomal protein L18 [K02881]
* rplS (NCTC13378_01577): 50S ribosomal protein L19 [K02884]
* rplT (NCTC13378_01022): 50S ribosomal protein L20 [K02887]
* rplU (NCTC13378_01460): 50S ribosomal protein L21 [K02888]
* rplV (NCTC13378_01767): 50S ribosomal protein L22 [K02890]
* rplW (NCTC13378_01770): 50S ribosomal protein L23 [K02892]
* rplX (NCTC13378_01818): 50S ribosomal protein L24 [K02895]
* rplY (NCTC13378_00649): 50S ribosomal protein L25 [K02897]
* rpmA (NCTC13378_01459): 50S ribosomal protein L27 [K02899]
* rpmB (NCTC13378_01652): 50S ribosomal protein L28 [K02902]
* rpmC (NCTC13378_01764): 50S ribosomal protein L29 [K02904]
* rpmD (NCTC13378_01811): 50S ribosomal protein L30 [K02907]
* rpmE1 (NCTC13378_01947): 50S ribosomal protein L31 [K02909]
* rpmF (NCTC13378_00230): 50S ribosomal protein L32 [K02911]
* rpmG (NCTC13378_01651): 50S ribosomal protein L33 [K02913]
* rpmH (NCTC13378_02198): 50S ribosomal protein L34 [K02914]
* rpmL (NCTC13378_01023): 50S ribosomal protein L35 [K02916]
* rpmJ (NCTC13378_01808): 50S ribosomal protein L36 [K02919]

The pathway described above: Ribosome - Pasteurella aerogenes
KEGG pathway paet03010
Class: Genetic Information Processing > Translation
